Organism: Buchnera aphidicola APS Acyrthosiphon pisum, genome GCF_000009605.1 (Gammaproteobacteria); 1 of 24 orthologous groups of one pathway present.

- CysG, Uroporphyrinogen-III C-methyltransferase (COG0007; EC 2.1.1.107): BU_RS02225 (WP_009874378.1, 473 aa)
Not found in this genome: CobF (COG2243), CobJ (COG1010), CobM (COG2875), CobK (COG2099), CobL (COG2241), CobL (COG2242), CobH (COG2082), CobB (COG1797), CobN (COG1429), CobT2 (COG4547), BtuR (COG2109), PduO (COG2096), CobQ (COG1492), CbiB (COG1270), CobY (COG2266), CobU (COG2087), CobS (COG0368), CbiK (COG4822), SirB (COG2138), CbiG (COG2073), CbiD (COG1903), CobT (COG2038), CbiZ (COG1865)

Pathway or system: Cobalamine/B12 biosynthesis.
